MapMan bin: Solute transport > carrier-mediated transport > APC superfamily > AAAP family > gamma-aminobutyric acid transporter (GAT)
Species: Solanum lycopersicum
Database: MapMan bin assignment (MapMan store resource 539)
Identifier: 24.2.3.4.6
Parent bin: Solute transport > carrier-mediated transport > APC superfamily > AAAP family

Genes assigned to this bin (2):
- LOC101245324 (GABA transporter 1)
- LOC101262033 (probable GABA transporter 2)
